# Peptidoglycan biosynthesis - Serratia inhibens
KEGG pathway sply00550
Organism: Serratia inhibens (Prokaryotes > Bacteria > Enterobacteria > Serratia)
Projected from a reference pathway through KEGG orthologs, so not all of it need apply to this organism.
Class: Metabolism > Glycan biosynthesis and metabolism

Peptidoglycan is a macromolecule made of long aminosugar strands cross-linked by short peptides. It forms the cell wall in bacteria surrounding the cytoplasmic membrane. The glycan strands are typically comprised of repeating N-acetylglucosamine (GlcNAc) and N-acetylmuramic acid (MurNAc) disaccharides. Each MurNAc is linked to a peptide of three to five amino acid residues. Disaccharide subunits are first assembled on the cytoplasmic side of the bacterial membrane on a polyisoprenoid anchor (lipid I and II). Polymerization of disaccharide subunits by transglycosylases and cross-linking of glycan strands by transpeptidases occur on the other side of the membrane. Bacterial cell wall biosynthesis inhibitors form a major class of antibiotics.

Reactions:
- UDP-N-acetyl-alpha-D-glucosamine => UDP-N-acetyl-3-(1-carboxyvinyl)-D-glucosamine. Phosphoenolpyruvate + UDP-N-acetyl-alpha-D-glucosamine <=> UDP-N-acetyl-3-(1-carboxyvinyl)-D-glucosamine + Orthophosphate (R00660, EC 2.5.1.7). Catalysed by UDP-N-acetylglucosamine 1-carboxyvinyltransferase: murA (Q5A_022690).
- UDP-N-acetyl-3-(1-carboxyvinyl)-D-glucosamine => UDP-N-acetylmuramate. UDP-N-acetylmuramate + NAD+ <=> UDP-N-acetyl-3-(1-carboxyvinyl)-D-glucosamine + NADH + H+ (R03191, EC 1.3.1.98). Catalysed by UDP-N-acetylmuramate dehydrogenase: murB (Q5A_001240).
- UDP-N-acetylmuramate => UDP-N-acetylmuramoyl-L-alanine. ATP + UDP-N-acetylmuramate + L-Alanine <=> ADP + Orthophosphate + UDP-N-acetylmuramoyl-L-alanine (R03193, EC 6.3.2.8). Catalysed by UDP-N-acetylmuramate--alanine ligase: murC (Q5A_003305).
- UDP-N-acetylmuramoyl-L-alanine => UDP-N-acetylmuramoyl-L-alanyl-D-glutamate. ATP + UDP-N-acetylmuramoyl-L-alanine + D-Glutamate <=> ADP + Orthophosphate + UDP-N-acetylmuramoyl-L-alanyl-D-glutamate (R02783, EC 6.3.2.9). Catalysed by UDP-N-acetylmuramoylalanine--D-glutamate ligase: murD (Q5A_003290).
- UDP-N-acetylmuramoyl-L-alanyl-gamma-D-glutamyl-L-lysine + D-Alanyl-D-alanine => UDPMurNAc(oyl-L-Ala-D-gamma-Glu-L-Lys-D-Ala-D-Ala). ATP + UDP-N-acetylmuramoyl-L-alanyl-gamma-D-glutamyl-L-lysine + D-Alanyl-D-alanine <=> ADP + Orthophosphate + UDPMurNAc(oyl-L-Ala-D-gamma-Glu-L-Lys-D-Ala-D-Ala) (R04573, EC 6.3.2.10). Catalysed by UDP-N-acetylmuramoyl-tripeptide--D-alanyl-D-alanine ligase: murF (Q5A_003280).
- UDPMurNAc(oyl-L-Ala-D-gamma-Glu-L-Lys-D-Ala-D-Ala) + di-trans,poly-cis-Undecaprenyl phosphate => MurAc(oyl-L-Ala-D-gamma-Glu-L-Lys-D-Ala-D-Ala)-diphospho-undecaprenol. UDPMurNAc(oyl-L-Ala-D-gamma-Glu-L-Lys-D-Ala-D-Ala) + di-trans,poly-cis-Undecaprenyl phosphate <=> UMP + MurAc(oyl-L-Ala-D-gamma-Glu-L-Lys-D-Ala-D-Ala)-diphospho-undecaprenol (R05629, EC 2.7.8.13). Catalysed by phospho-N-acetylmuramoyl-pentapeptide-transferase: mraY (Q5A_003285).
- MurAc(oyl-L-Ala-D-gamma-Glu-L-Lys-D-Ala-D-Ala)-diphospho-undecaprenol => Undecaprenyl-diphospho-N-acetylmuramoyl-(N-acetylglucosamine)-L-alanyl-gamma-D-glutamyl-L-lysyl-D-alanyl-D-alanine. MurAc(oyl-L-Ala-D-gamma-Glu-L-Lys-D-Ala-D-Ala)-diphospho-undecaprenol + UDP-N-acetyl-alpha-D-glucosamine <=> Undecaprenyl-diphospho-N-acetylmuramoyl-(N-acetylglucosamine)-L-alanyl-gamma-D-glutamyl-L-lysyl-D-alanyl-D-alanine + UDP (R05662, EC 2.4.1.227). Catalysed by UDP-N-acetylglucosamine--N-acetylmuramyl-(pentapeptide) pyrophosphoryl-undecaprenol N-acetylglucosamine transferase: murG (Q5A_003300).
- UDP-N-acetylmuramoyl-L-alanyl-D-glutamate => UDP-N-acetylmuramoyl-L-alanyl-gamma-D-glutamyl-meso-2,6-diaminopimelate. ATP + UDP-N-acetylmuramoyl-L-alanyl-D-glutamate + meso-2,6-Diaminoheptanedioate <=> ADP + Orthophosphate + UDP-N-acetylmuramoyl-L-alanyl-gamma-D-glutamyl-meso-2,6-diaminopimelate (R02788, EC 6.3.2.13). Catalysed by UDP-N-acetylmuramoyl-L-alanyl-D-glutamate--2,6-diaminopimelate ligase: murE (Q5A_003275).
- UDP-N-acetylmuramoyl-L-alanyl-gamma-D-glutamyl-meso-2,6-diaminopimelate + D-Alanyl-D-alanine => UDP-N-acetylmuramoyl-L-alanyl-D-glutamyl-6-carboxy-L-lysyl-D-alanyl-D-alanine. ATP + UDP-N-acetylmuramoyl-L-alanyl-gamma-D-glutamyl-meso-2,6-diaminopimelate + D-Alanyl-D-alanine <=> ADP + Orthophosphate + UDP-N-acetylmuramoyl-L-alanyl-D-glutamyl-6-carboxy-L-lysyl-D-alanyl-D-alanine (R04617, EC 6.3.2.10). Catalysed by UDP-N-acetylmuramoyl-tripeptide--D-alanyl-D-alanine ligase: murF.
- UDP-N-acetylmuramoyl-L-alanyl-D-glutamyl-6-carboxy-L-lysyl-D-alanyl-D-alanine + di-trans,poly-cis-Undecaprenyl phosphate => Undecaprenyl-diphospho-N-acetylmuramoyl-L-alanyl-D-glutamyl-meso-2,6-diaminopimeloyl-D-alanyl-D-alanine. UDP-N-acetylmuramoyl-L-alanyl-D-glutamyl-6-carboxy-L-lysyl-D-alanyl-D-alanine + di-trans,poly-cis-Undecaprenyl phosphate <=> UMP + Undecaprenyl-diphospho-N-acetylmuramoyl-L-alanyl-D-glutamyl-meso-2,6-diaminopimeloyl-D-alanyl-D-alanine (R05630, EC 2.7.8.13). Catalysed by phospho-N-acetylmuramoyl-pentapeptide-transferase: mraY.
- Undecaprenyl-diphospho-N-acetylmuramoyl-L-alanyl-D-glutamyl-meso-2,6-diaminopimeloyl-D-alanyl-D-alanine => Undecaprenyl-diphospho-N-acetylmuramoyl-(N-acetylglucosamine)-L-alanyl-D-glutamyl-meso-2,6-diaminopimeloyl-D-alanyl-D-alanine. Undecaprenyl-diphospho-N-acetylmuramoyl-L-alanyl-D-glutamyl-meso-2,6-diaminopimeloyl-D-alanyl-D-alanine + UDP-N-acetyl-alpha-D-glucosamine <=> Undecaprenyl-diphospho-N-acetylmuramoyl-(N-acetylglucosamine)-L-alanyl-D-glutamyl-meso-2,6-diaminopimeloyl-D-alanyl-D-alanine + UDP (R05032, EC 2.4.1.227). Catalysed by UDP-N-acetylglucosamine--N-acetylmuramyl-(pentapeptide) pyrophosphoryl-undecaprenol N-acetylglucosamine transferase: murG.
- UDP-N-acetyl-3-(1-carboxyvinyl)-D-glucosamine => UDP-N-acetylmuramate. UDP-N-acetylmuramate + NADP+ <=> UDP-N-acetyl-3-(1-carboxyvinyl)-D-glucosamine + NADPH + H+ (R03192, EC 1.3.1.98). Catalysed by UDP-N-acetylmuramate dehydrogenase: murB.
- D-Alanine <=> D-Alanyl-D-alanine. ATP + 2 D-Alanine <=> ADP + Orthophosphate + D-Alanyl-D-alanine (R01150, EC 6.3.2.4). Catalysed by D-alanine-D-alanine ligase: ddl_1 (Q5A_003310), ddlA (Q5A_006870).
- trans,trans-Farnesyl diphosphate => di-trans,poly-cis-Undecaprenyl diphosphate. trans,trans-Farnesyl diphosphate + 8 Isopentenyl diphosphate <=> di-trans,poly-cis-Undecaprenyl diphosphate + 8 Diphosphate (R06447, EC 2.5.1.31). Catalysed by undecaprenyl diphosphate synthase: ispU (Q5A_019975).
- di-trans,poly-cis-Undecaprenyl diphosphate => di-trans,poly-cis-Undecaprenyl phosphate. di-trans,poly-cis-Undecaprenyl diphosphate + H2O <=> di-trans,poly-cis-Undecaprenyl phosphate + Orthophosphate (R05627, EC 3.6.1.27). Catalysed by undecaprenyl-diphosphatase: uppP (Q5A_022375); undecaprenyl-diphosphatase: ybjG (Q5A_008135).

Other genes on the map:
- ftsI_1 (Q5A_003270): cell division protein FtsI (penicillin-binding protein 3) [K03587; EC 3.4.16.4]
- ftsI_2 (Q5A_012145): cell division protein FtsI (penicillin-binding protein 3) [K03587; EC 3.4.16.4]
- ftsW (Q5A_003295): peptidoglycan glycosyltransferase [K03588; EC 2.4.99.28]
- mtgA (Q5A_022615): peptidoglycan glycosyltransferase [K03814; EC 2.4.99.28]
- mrcB (Q5A_021090): penicillin-binding protein 1B [K05365; EC 2.4.99.28, 3.4.16.4]
- mrcA (Q5A_024005): penicillin-binding protein 1A [K05366; EC 2.4.99.28, 3.4.16.4]
- pbpF (Q5A_019115): penicillin-binding protein 1C [K05367; EC 2.4.99.28]
- mrdA_1 (Q5A_005995): penicillin-binding protein 2 [K05515; EC 3.4.16.4]
- mrdA_2 (Q5A_012140): penicillin-binding protein 2 [K05515; EC 3.4.16.4]
- mrdB (Q5A_005990): peptidoglycan glycosyltransferase [K05837; EC 2.4.99.28]
- dacA (Q5A_005980): serine-type D-Ala-D-Ala carboxypeptidase (penicillin-binding protein 5/6) [K07258; EC 3.4.16.4]
- dacC (Q5A_008105): serine-type D-Ala-D-Ala carboxypeptidase (penicillin-binding protein 5/6) [K07258; EC 3.4.16.4]
- dacD (Q5A_013785): serine-type D-Ala-D-Ala carboxypeptidase (penicillin-binding protein 5/6) [K07258; EC 3.4.16.4]
- dacB (Q5A_001950): serine-type D-Ala-D-Ala carboxypeptidase/endopeptidase (penicillin-binding protein 4) [K07259; EC 3.4.16.4, 3.4.21.-]
